N(7)-methylguanine-tRNA biosynthesis in Parashewanella curva

Class: tRNA modification. Proteins placed by automatic annotation (unreviewed entries).

Member: tRNA (guanine(46)-N(7))-methyltransferase (EC 2.1.1.33). Genes: trmB (D5018_01925, A0A3L8Q1G3)
  guanosine(46) in tRNA + S-adenosyl-L-methionine = N(7)-methylguanosine(46) in tRNA + S-adenosyl-L-homocysteine [RHEA:42708]
